A KEGG organism pathway
Organism: Methanosphaera stadtmanae (Prokaryotes > Archaea > Methanobacteriota > Methanosphaera)
Derived from the reference map by orthology, which does not show that the pathway is active here.

[Reaction sequence 1]
(1) L-Aspartate => Iminoaspartate. L-Aspartate + NAD+ <=> Iminoaspartate + NADH + H+ (R07410, EC 1.4.1.21). Catalysed by aspartate dehydrogenase: Msp_1148. Alternatively: L-Aspartate + NADP+ <=> Iminoaspartate + NADPH + H+ (R07407, EC 1.4.1.21). Catalysed by aspartate dehydrogenase: Msp_1148.
(2) Iminoaspartate => Quinolinate. Quinolinate + 2 H2O + Orthophosphate <=> Iminoaspartate + Glycerone phosphate (R04292, EC 2.5.1.72). Catalysed by quinolinate synthase: nadA (Msp_0643).
(3) Quinolinate => Nicotinate D-ribonucleotide. Nicotinate D-ribonucleotide + Diphosphate + CO2 <=> Quinolinate + 5-Phospho-alpha-D-ribose 1-diphosphate (R03348, EC 2.4.2.19). Catalysed by nicotinate-nucleotide pyrophosphorylase (carboxylating): nadC (Msp_0410).
(4) Nicotinate D-ribonucleotide <=> Deamino-NAD+. ATP + Nicotinate D-ribonucleotide <=> Diphosphate + Deamino-NAD+ (R03005, EC 2.7.7.1). Catalysed by nicotinamide-nucleotide adenylyltransferase: Msp_0435.
(5) Deamino-NAD+ => NAD+. ATP + Deamino-NAD+ + Ammonia <=> AMP + Diphosphate + NAD+ (R00189, EC 6.3.1.5). Catalysed by NAD+ synthase: nadE (Msp_0170).

[Further reactions]
  Nicotinate D-ribonucleotide => Nicotinate D-ribonucleoside. Nicotinate D-ribonucleotide + H2O <=> Nicotinate D-ribonucleoside + Orthophosphate (R03346, EC 3.1.3.5). Catalysed by 5'/3'-nucleotidase: surE (Msp_0020).
  Deamino-NAD+ => Nicotinate D-ribonucleotide. Deamino-NAD+ + H2O <=> AMP + Nicotinate D-ribonucleotide (R03004, EC 3.6.1.22). Catalysed by NAD+ diphosphatase: nudC (Msp_0878).
  NAD+ => Nicotinamide D-ribonucleotide. NAD+ + H2O <=> AMP + Nicotinamide D-ribonucleotide (R00103, EC 3.6.1.22). Catalysed by NAD+ diphosphatase: nudC.
  Nicotinamide D-ribonucleotide <=> NAD+. ATP + Nicotinamide D-ribonucleotide <=> Diphosphate + NAD+ (R00137, EC 2.7.7.1). Catalysed by nicotinamide-nucleotide adenylyltransferase: Msp_0435.
  NAD+ => NADP+. ATP + NAD+ <=> ADP + NADP+ (R00104, EC 2.7.1.23). Catalysed by NAD+ kinase: ppnK (Msp_1330).
  Nicotinamide D-ribonucleotide <=> Nicotinamide. Nicotinamide D-ribonucleotide + Diphosphate <=> Nicotinamide + 5-Phospho-alpha-D-ribose 1-diphosphate (R01271, EC 2.4.2.12). Catalysed by nicotinamide phosphoribosyltransferase: Msp_0764.
  Nicotinamide D-ribonucleotide => Nicotinamide-beta-riboside. Nicotinamide D-ribonucleotide + H2O <=> Nicotinamide-beta-riboside + Orthophosphate (R02323, EC 3.1.3.5). Catalysed by 5'/3'-nucleotidase: surE.

[Compounds on the reference map, across all species]
NAD+; NADP+; Pyruvate; Succinate; L-Aspartate; Glycerone phosphate; Fumarate; Nicotinamide; Propanoate; Succinate semialdehyde; Nicotinate; 4-Aminobutanoate; Nicotinamide D-ribonucleotide; Nicotine; Deamino-NAD+; 2,3-Dimethylmaleate; 6-Hydroxynicotinate; (S)-6-Hydroxynicotine; 2,5-Dihydroxypyridine; Nicotinate D-ribonucleotide; 6-Hydroxypseudooxynicotine; Maleic acid; Maleamate; Methylitaconate; 1-Methylnicotinamide; 2-Methyleneglutarate; (R)-6-Hydroxynicotine; 2,6-Dihydroxypyridine; Nicotinamide-beta-riboside; 2,3,6-Trihydroxypyridine; (2R,3S)-2,3-Dimethylmalate; Quinolinate; 6-Oxo-1,4,5,6-tetrahydronicotinate; Nicotinurate; Iminoaspartate; Nicotinate D-ribonucleoside; N1-Methyl-2-pyridone-5-carboxamide; N1-Methyl-4-pyridone-5-carboxamide; 1-Methylpyrrolinium; 2,6-Dihydroxynicotinate; 2,6-Dihydroxypseudooxynicotine; 4-Methylaminobutyrate; 2,6-Dihydroxy-N-methylmyosmine; Blue pigment; 2-Formylglutarate; (R)-Nicotine; (S)-2-(Hydroxymethyl)glutarate; N-Formylmaleamic acid; 4-Oxo-1-(3-pyridyl)-1-butanone; 3-Succinoylpyridine; 6-Hydroxy-3-succinoylpyridine; Pseudooxynicotine; 3,3'-Bipyridine-2,2',5,5',6,6'-hexol; 5-(N-Methyl-4,5-dihydro-1H-pyrrol-2-yl)pyridin-2-ol; N-Methylmyosmine

Name of this pathway: Nicotinate and nicotinamide metabolism - Methanosphaera stadtmanae
KEGG pathway mst00760
Class: Metabolism > Metabolism of cofactors and vitamins

[Related pathways]
  Citrate cycle (TCA cycle); Alanine, aspartate and glutamate metabolism; Tryptophan metabolism; Pyruvate metabolism; C5-Branched dibasic acid metabolism
